# Ubiquinone and other terpenoid-quinone biosynthesis - Desulfobacca acetoxidans
KEGG pathway dao00130
Organism: Desulfobacca acetoxidans (Prokaryotes > Bacteria > Thermodesulfobacteriota > Desulfobacca)
Genes are placed on KEGG's reference pathway by orthology. The organism may not use every step.
Only part of this genome's gene assignments is listed here.
Class: Metabolism > Metabolism of cofactors and vitamins

Ubiquinone (UQ), also called coenzyme Q, and plastoquinone (PQ) are electron carriers in oxidative phosphorylation and photosynthesis, respectively. The quinoid nucleus of ubiquinone is derived from the shikimate pathway; 4-hydroxybenzoate is directly formed from chorismate in bacteria, while it can be formed from either chorismate or tyrosine in yeast. The following biosynthesis of terpenoid moiety involves reactions of prenylation, decarboxylation, and three hydroxylations alternating with three methylations. The order of these reactions are somewhat different between bacteria and yeast. Phylloquinone (vitamin K1), menaquinone (vitamin K2), and tocopherol (vitamin E) are fat-soluble vitamins. Phylloquinone is a compound present in all photosynthetic plants serving as a cofactor for photosystem I-mediated electron transport. Menaquinone is an obligatory component of the electron-transfer pathway in bacteria.

Menaquinone biosynthesis, futalosine pathway (module M00930, partly present):
1) Chorismate => 3-[(1-Carboxyvinyl)oxy]benzoate. Chorismate <=> 3-[(1-Carboxyvinyl)oxy]benzoate + H2O (R10666, EC 4.2.1.151). Catalysed by chorismate dehydratase: Desac_1407.
2) 3-[(1-Carboxyvinyl)oxy]benzoate => 6-Amino-6-deoxyfutalosine. S-Adenosyl-L-methionine + 3-[(1-Carboxyvinyl)oxy]benzoate + H2O <=> 6-Amino-6-deoxyfutalosine + L-Methionine + HCO3- (R10667, EC 2.5.1.120). Catalysed by aminodeoxyfutalosine synthase: Desac_1411.
3) 6-Amino-6-deoxyfutalosine => Futalosine. 6-Amino-6-deoxyfutalosine + H2O <=> Futalosine + Ammonia (R10695, EC 3.5.4.40). Catalysed by aminodeoxyfutalosine deaminase: Desac_1408.
4) Futalosine => Dehypoxanthine futalosine. Reaction R08587.
5) Dehypoxanthine futalosine => Cyclic dehypoxanthine futalosine. Dehypoxanthine futalosine + S-Adenosyl-L-methionine <=> Cyclic dehypoxanthine futalosine + 5'-Deoxyadenosine + L-Methionine (R08588, EC 1.21.98.1). Catalysed by cyclic dehypoxanthinyl futalosine synthase: Desac_1410.
6) Cyclic dehypoxanthine futalosine => 1,4-Dihydroxy-6-naphthoate. Reaction R08589.

Further reactions:
* 4-Hydroxybenzoate + all-trans-Polyprenyl diphosphate => 4-Hydroxy-3-polyprenylbenzoate. all-trans-Polyprenyl diphosphate + 4-Hydroxybenzoate <=> 4-Hydroxy-3-polyprenylbenzoate + Diphosphate (R05000, EC 2.5.1.39). Catalysed by 4-hydroxybenzoate polyprenyltransferase: Desac_1405.
* 2-Methoxy-6-all-trans-polyprenyl-1,4-benzoquinol => 5-Methoxy-2-methyl-3-(all-trans-polyprenyl)benzene-1,4-diol. S-Adenosyl-L-methionine + 2-Methoxy-6-all-trans-polyprenyl-1,4-benzoquinol <=> S-Adenosyl-L-homocysteine + 5-Methoxy-2-methyl-3-(all-trans-polyprenyl)benzene-1,4-diol (R09737, EC 2.1.1.201). Catalysed by demethylmenaquinone methyltransferase / 2-methoxy-6-polyprenyl-1,4-benzoquinol methylase: Desac_2277.
* 1,4-Dihydroxy-2-naphthoate + all-trans-Polyprenyl diphosphate => Demethylmenaquinol. all-trans-Polyprenyl diphosphate + 1,4-Dihydroxy-2-naphthoate <=> Demethylmenaquinol + Diphosphate + CO2 (R10757, EC 2.5.1.74). Catalysed by 1,4-dihydroxy-2-naphthoate polyprenyltransferase: Desac_2443.
* Demethylmenaquinol => Menaquinol. Demethylmenaquinol + S-Adenosyl-L-methionine <=> Menaquinol + S-Adenosyl-L-homocysteine (R09736, EC 2.1.1.163). Catalysed by demethylmenaquinone methyltransferase / 2-methoxy-6-polyprenyl-1,4-benzoquinol methylase: Desac_2277.
* 4-Hydroxy-3-polyprenylbenzoate => 2-Polyprenylphenol. 2-Polyprenylphenol + CO2 <=> 4-Hydroxy-3-polyprenylbenzoate (R04985, EC 4.1.1.98). Catalysed by 4-hydroxy-3-polyprenylbenzoate decarboxylase: Desac_1406; flavin prenyltransferase: Desac_2362.
* 2-Polyprenyl-6-methoxy-1,4-benzoquinone + S-Adenosyl-L-methionine <=> 2-Polyprenyl-3-methyl-6-methoxy-1,4-benzoquinone + S-Adenosyl-L-homocysteine (R08774). Catalysed by demethylmenaquinone methyltransferase / 2-methoxy-6-polyprenyl-1,4-benzoquinol methylase: Desac_2277.
